Pathway: Methane metabolism - Denitrovibrio acetiphilus
KEGG pathway dap00680
Organism: Denitrovibrio acetiphilus (Prokaryotes > Bacteria > Deferribacterota > Denitrovibrio)
Genes are placed on KEGG's reference pathway by orthology. The organism may not use every step.
Class: Metabolism > Energy metabolism

Methane is metabolized principally by methanotrophs and methanogens in the global carbon cycle. Methanotrophs consume methane as the only source of carbon, while methanogens produce methane as a metabolic byproduct. Methylotrophs, which are microorganisms that can obtain energy for growth by oxidizing one-carbon compounds, such as methanol and methane, are situated between methanotrophs and methanogens. Methanogens can obtain energy for growth by converting a limited number of substrates to methane under anaerobic conditions. Three types of methanogenic pathways are known: CO2 to methane, methanol to methane, and acetate to methane. Methanogens use 2-mercaptoethanesulfonate (CoM; coenzyme M) as the terminal methyl carrier in methanogenesis and have four enzymes for CoM biosynthesis. Coenzyme B-Coenzyme M heterodisulfide reductase (Hdr), requiring for the final reaction steps of methanogenic pathway, is divided into two types: cytoplasmic HdrABC in most methanogens and membrane-bound HdrED in Methanosarcina species. In methanotrophs and methyltrophs methane is oxidized to form formaldehyde, which is at the diverging point for further oxidation to CO2 for energy source and assimilation for biosynthesis. There are three pathways that convert formaldehyde to C2 or C3 compounds: serine pathway, ribulose monophosphate pathway, and xylulose monophosphate pathway. The first two pathways are found in prokaryotes and the third is found in yeast. As a special case of methylotrophs, various amines can be used as carbon sources in trimethylamine metabolism.

Formaldehyde assimilation, xylulose monophosphate pathway (module M00344, partly present):
(1) Formaldehyde => Glycerone. Reaction R01440. No gene is listed for this step.
(2) Glycerone => Glycerone phosphate. Reaction R01011. No gene is listed for this step.
(3) Glycerone phosphate <=> D-Fructose 1,6-bisphosphate. D-Fructose 1,6-bisphosphate <=> Glycerone phosphate + D-Glyceraldehyde 3-phosphate (R01068, EC 4.1.2.13). Catalysed by fructose-bisphosphate aldolase, class II: Dacet_2524.
(4) D-Fructose 1,6-bisphosphate => D-Fructose 6-phosphate. D-Fructose 1,6-bisphosphate + H2O <=> D-Fructose 6-phosphate + Orthophosphate (R00762, EC 3.1.3.11). Catalysed by fructose-1,6-bisphosphatase I: Dacet_1522.

Further reactions:
  Glycine => L-Serine. 5,10-Methylenetetrahydrofolate + Glycine + H2O <=> Tetrahydrofolate + L-Serine (R00945, EC 2.1.2.1). Catalysed by glycine hydroxymethyltransferase: Dacet_2325, Dacet_1917.
  D-Glycerate => 2-Phospho-D-glycerate. D-Glycerate + ATP <=> 2-Phospho-D-glycerate + ADP (R08572, EC 2.7.1.165). Catalysed by glycerate 2-kinase: Dacet_2927.
  2-Phospho-D-glycerate <=> Phosphoenolpyruvate. 2-Phospho-D-glycerate <=> Phosphoenolpyruvate + H2O (R00658, EC 4.2.1.11). Catalysed by enolase 1/2/3: Dacet_0748.
  Oxaloacetate => (S)-Malate. (S)-Malate + NAD+ <=> Oxaloacetate + NADH + H+ (R00342, EC 1.1.1.37). Catalysed by malate dehydrogenase: Dacet_2346.
  Acetate <=> Acetyl phosphate. ATP + Acetate <=> ADP + Acetyl phosphate (R00315, EC 2.7.2.1). Catalysed by acetate kinase: Dacet_2901.
  Acetyl phosphate <=> Acetyl-CoA. Acetyl-CoA + Orthophosphate <=> CoA + Acetyl phosphate (R00230, EC 2.3.1.8). Catalysed by phosphate acetyltransferase: Dacet_2900.
  Acetate <=> Acetyl-CoA. ATP + Acetate + CoA <=> AMP + Diphosphate + Acetyl-CoA (R00235, EC 6.2.1.1). Catalysed by acetyl-CoA synthetase: Dacet_1247.
  (2R)-3-Sulfolactate => 3-Sulfopyruvate. (2R)-3-Sulfolactate + NAD+ <=> 3-Sulfopyruvate + NADH + H+ (R07136, EC 1.1.1.37). Catalysed by malate dehydrogenase: Dacet_2346.
  D-Fructose 6-phosphate => D-Fructose 1,6-bisphosphate. ATP + D-Fructose 6-phosphate <=> ADP + D-Fructose 1,6-bisphosphate (R00756, EC 2.7.1.11). Catalysed by 6-phosphofructokinase 1: Dacet_1153.
  3-Phospho-D-glycerate => 3-Phosphonooxypyruvate. 3-Phospho-D-glycerate + NAD+ <=> 3-Phosphonooxypyruvate + NADH + H+ (R01513, EC 1.1.1.95). Catalysed by D-3-phosphoglycerate dehydrogenase / 2-oxoglutarate reductase: Dacet_1260.
  L-Serine => 5,10-Methylenetetrahydromethanopterin. L-Serine + 5,6,7,8-Tetrahydromethanopterin <=> 5,10-Methylenetetrahydromethanopterin + Glycine + H2O (R09099, EC 2.1.2.1). Catalysed by glycine hydroxymethyltransferase: Dacet_2325, Dacet_1917.
  2-Phospho-D-glycerate <=> 3-Phospho-D-glycerate (R01518, EC 5.4.2.12). Catalysed by 2,3-bisphosphoglycerate-independent phosphoglycerate mutase: Dacet_2920; 2,3-bisphosphoglycerate-independent phosphoglycerate mutase: Dacet_1418.
  CO2 => Formate. Formate + NADP+ <=> CO2 + NADPH + H+ (R00134, EC 1.17.1.10). Catalysed by formate dehydrogenase (NADP+) beta subunit: Dacet_2494.
  Formate => CO2. Formate + NAD+ <=> H+ + CO2 + NADH (R00519, EC 1.17.1.9). Catalysed by formate dehydrogenase subunit gamma: Dacet_0786.
  Trimethylamine N-oxide => Trimethylamine. Trimethylamine + 2 Ferricytochrome c + H2O <=> Trimethylamine N-oxide + 2 Ferrocytochrome c + 2 H+ (R02560, EC 1.7.2.3). Catalysed by trimethylamine-N-oxide reductase (cytochrome c): Dacet_2175, Dacet_1649, Dacet_2616.
